Lignipirellula cremea Pla85_3_4
===============================

Carbohydrate-active enzymes of this genome, by CAZy family (locus or protein name [GenBank protein]).
Taxonomy ID: 2528010
Lineage: cellular organisms; Bacteria; PVC group; Planctomycetota; Planctomycetia; Pirellulales; Pirellulaceae; Lignipirellula
Glycoside Hydrolases (GH) in 48 proteins; GlycosylTransferases (GT) in 49 proteins; Polysaccharide Lyases (PL) in 6 proteins; Carbohydrate Esterases (CE) in 15 proteins; Carbohydrate-Binding Modules (CBM) in 15 proteins

GH5
  Pla8534_17820 (CelA) [QDU93996.1]
  Pla8534_14910 [QDU93710.1]
GH13
  Pla8534_68350 (MalL) [QDU98924.1]
GH33
  Pla8534_01190 [QDU92373.1]
  Pla8534_17450 (Neda_1) [QDU93959.1]
  Pla8534_36840 [QDU95865.1]
  Pla8534_26640 (NanA) [QDU94856.1]
  Pla8534_04580 [QDU92710.1]
  Pla8534_32360 [QDU95421.1]
  Pla8534_06890 [QDU92916.1]
  Pla8534_29580 (Neda_3) [QDU95146.1]
  Pla8534_24390 (Neda_2) [QDU94646.1]
GH57
  Pla8534_70910 (AmyA) [QDU99178.1]
GH77
  Pla8534_09630 (MalQ) [QDU93184.1]
GH81
  Pla8534_47490 [QDU96926.1]
GH88
  Pla8534_36720 [QDU95853.1]
GH130
  Pla8534_68450 [QDU98934.1]
  Pla8534_68540 [QDU98943.1]
  Pla8534_68520 [QDU98941.1]
GH133
  Pla8534_69010 [QDU98990.1]
GH158
  Pla8534_56470 [QDU97791.1]
GH163
  Pla8534_63850 [QDU98516.1]
  Pla8534_61520 [QDU98290.1]
  Pla8534_25440 [QDU94738.1]
  Pla8534_06900 [QDU92917.1]
  Pla8534_48190 [QDU96994.1]
GH165
  Pla8534_05790 [QDU92806.1]
  Pla8534_34090 [QDU95593.1]
  Pla8534_36960 [QDU95877.1]
  Pla8534_41000 [QDU96280.1]
GH177
  Pla8534_22180 (Iolg_7) [QDU94428.1]
  Pla8534_58690 [QDU98008.1]
  Pla8534_52800 (IdhA) [QDU97432.1]
GHnc
  Pla8534_51000 [QDU97255.1]
  Pla8534_61130 (YesR) [QDU98252.1]
  Pla8534_32320 [QDU95417.1]
  Pla8534_06380 [QDU92865.1]
  Pla8534_04570 [QDU92709.1]
  Pla8534_30610 [QDU95246.1]
  Pla8534_62670 [QDU98399.1]
  Pla8534_18280 [QDU94042.1]
  Pla8534_12300 [QDU93450.1]
  Pla8534_63000 [QDU98432.1]
  Pla8534_25490 [QDU94743.1]
GT1
  Pla8534_14040 [QDU93624.1]
GT2
  Pla8534_58350 (Arnc_4) [QDU97976.1]
  Pla8534_07860 [QDU93011.1]
  Pla8534_47890 (Arnc_3) [QDU96964.1]
  Pla8534_69060 [QDU98995.1]
  Pla8534_24340 [QDU94641.1]
  Pla8534_02870 [QDU92539.1]
  Pla8534_16700 [QDU93885.1]
  Pla8534_24240 (Epse_5) [QDU94631.1]
  Pla8534_32620 (Arnc_1) [QDU95447.1]
  Pla8534_07380 [QDU92965.1]
  Pla8534_45370 (Arnc_2) [QDU96716.1]
  Pla8534_02930 (Epse_1) [QDU92545.1]
  Pla8534_32660 (Epsh_2) [QDU95451.1]
  Pla8534_24230 (HyaD) [QDU94630.1]
  Pla8534_08310 (Epsh_1) [QDU93056.1]
  Pla8534_47750 (Epse_10) [QDU96950.1]
  Pla8534_35020 [QDU95685.1]
  Pla8534_36640 [QDU95845.1]
  Pla8534_33710 [QDU95556.1]
  Pla8534_08290 [QDU93054.1]
  Pla8534_36670 [QDU95848.1]
GT4
  Pla8534_10970 (Cotsa_1) [QDU93317.1]
  Pla8534_69490 (Cotsa_3) [QDU99038.1]
  Pla8534_71490 (Epsf_3) [QDU99236.1]
  Pla8534_60310 (TuaC) [QDU98170.1]
  Pla8534_51990 (MfpsA) [QDU97353.1]
  Pla8534_57130 (KanF) [QDU97856.1]
  Pla8534_63080 [QDU98440.1]
  Pla8534_58970 (Kane_2) [QDU98036.1]
  Pla8534_10620 (Msha_1) [QDU93282.1]
  Pla8534_68340 (Cotsa_2) [QDU98923.1]
  Pla8534_34520 (EpsD) [QDU95636.1]
  Pla8534_33830 (PglA) [QDU95567.1]
  Pla8534_29050 (Kane_1) [QDU95093.1]
  Pla8534_68530 (Msha_3) [QDU98942.1]
GT5
  Pla8534_16630 (GlgA) [QDU93878.1]
GT9
  Pla8534_35790 (RfaC) [QDU95762.1]
GT19
  Pla8534_24680 [QDU94662.1]
GT26
  Pla8534_71570 (TagA) [QDU99244.1]
GT30
  Pla8534_39850 (WaaA) [QDU96166.1]
GT35
  Pla8534_11930 (Malp_1) (fragment) [QDU93413.1]
  Pla8534_21050 (Malp_2) [QDU94316.1]
GT83
  Pla8534_48640 (Arnt_2) [QDU97039.1]
GT121
  Pla8534_08320 [QDU93057.1]
  Pla8534_17320 (fragment) [QDU93946.1]
  Pla8534_71560 [QDU99243.1]
GT133
  Pla8534_69480 [QDU99037.1]
GTnc
  Pla8534_33760 [QDU95561.1]
PL1
  Pla8534_47520 (PeL) (fragment) [QDU96929.1]
  Pla8534_47530 (PelA) (fragment) [QDU96930.1]
PL7
  Pla8534_06450 (AlyA) [QDU92872.1]
PL10
  Pla8534_23310 [QDU94540.1]
PL14
  Pla8534_47670 [QDU96942.1]
PL17
  Pla8534_44780 (HepC) [QDU96657.1]
CE6
  Pla8534_07800 (Axe1-6A) [QDU93005.1]
CE9
  Pla8534_56040 (NagA) (fragment) [QDU97750.1]
CE11
  Pla8534_11670 (LpxC) [QDU93387.1]
CE12
  Pla8534_55770 (RhgT) [QDU97723.1]
CE14
  Pla8534_54660 (Mshb_3) [QDU97616.1]
CE15
  Pla8534_22490 [QDU94458.1]
CE19
  Pla8534_37590 [QDU95940.1]
CE20
  Pla8534_38510 [QDU96032.1]
  Pla8534_17020 [QDU93916.1]
  Pla8534_36390 [QDU95822.1]
  Pla8534_67180 [QDU98807.1]
  Pla8534_04090 [QDU92661.1]
  Pla8534_68650 [QDU98954.1]
  Pla8534_04510 [QDU92703.1]
CEnc
  Pla8534_55870 [QDU97733.1]
CBM32
  Pla8534_03350 [QDU92587.1]
CBM38
  Pla8534_16050 [QDU93822.1]
CBM47
  Pla8534_25520 [QDU94746.1]
CBM48+GH13
  Pla8534_71000 (Glgb_2) [QDU99187.1]
  Pla8534_38730 (Glgb_1) [QDU96054.1]
  Pla8534_39980 (GlgX) [QDU96179.1]
  Pla8534_06460 (TreZ) [QDU92873.1]
CBM50
  Pla8534_57160 [QDU97859.1]
  Pla8534_59020 [QDU98041.1]
CBM51
  Pla8534_66060 [QDU98733.1]
  Pla8534_59710 [QDU98110.1]
  Pla8534_39600 [QDU96141.1]
CBM67
  Pla8534_59320 [QDU98071.1]
  Pla8534_44060 [QDU96585.1]
  Pla8534_00430 [QDU92298.1]